One subsystem of EMBL GEMs Acholeplasma equifetale ATCC 29724, a genome-scale metabolic model of Acholeplasma equifetale ATCC 29724: 23 reactions and 6 genes.
The model file names no subsystems; reactions are grouped by the subsystem or pathway that their identifiers have in BiGG, VMH, KEGG or MetaCyc, so a group may be only a fragment of its pathway.

reaction | equation | compartment | EC | gene rule | PMID
Copper transport in via permease (no H+) | Cu2+ [periplasm] -> Cu2+ [cytosol] | several | - | WP_026399554.1 | -
Fe-enterobactin transport via ABC system (periplasm) | ATP [cytosol] + H2O [cytosol] + Fe-enterobactin [periplasm] -> ADP [cytosol] + Fe-enterobactin [cytosol] + H+ [cytosol] + Phosphate [cytosol] | several | 3.6.3.34 | - | -
Fe-enterobactin reduction (Fe(III)-unloading) | Flavin adenine dinucleotide reduced + 2 Fe-enterobactin -> 2 Enterochelin + Flavin adenine dinucleotide oxidized + 2 Fe2+ + 2 H+ | cytosol | - | - | -
Iron (Fe+2) transport out via proton antiport (periplasm) | Fe2+ [cytosol] + H+ [periplasm] -> H+ [cytosol] + Fe2+ [periplasm] | several | - | WP_026399600.1 | -
Iron (+2) transport in via permease (no H+) | Fe2+ [periplasm] -> Fe2+ [cytosol] | several | - | WP_026399554.1 | -
Enterochelin transport (secretion periplasm) | Enterochelin [periplasm] + H+ [periplasm] -> H+ [cytosol] + Enterochelin [extracellular space] | several | - | - | -
Magnesium (Mg+2) ABC transporter (ubtake, periplasm) | ATP [cytosol] + H2O [cytosol] + Magnesium [periplasm] -> ADP [cytosol] + H+ [cytosol] + Magnesium [cytosol] + Phosphate [cytosol] | several | 3.6.3.2 | WP_026399583.1 or WP_026400078.1 or WP_084301109.1 | -
Nitrious oxide transport (diffusion) | Nitrous oxide [periplasm] <-> Nitrous oxide [cytosol] | several | - | none (spontaneous) | -
Ammonia reversible transport (periplasm) | Ammonium [periplasm] <-> Ammonium [cytosol] | several | - | none (spontaneous) | -
Salmochelin S4 Fe III transport via ABC system periplasm | ATP [cytosol] + H2O [cytosol] + Salmochelin-S4-Fe-III [periplasm] -> ADP [cytosol] + H+ [cytosol] + Phosphate [cytosol] + Salmochelin-S4-Fe-III [cytosol] | several | - | - | -
Salmochelin S4 Fe III reduction Fe III unloading | Flavin adenine dinucleotide reduced + 2 Salmochelin-S4-Fe-III -> Flavin adenine dinucleotide oxidized + 2 Fe2+ + 2 H+ + 2 Salmochelin-S4 | cytosol | - | - | -
Salmochelin S4 transport secretion periplasm | H+ [periplasm] + Salmochelin-S4 [periplasm] -> H+ [cytosol] + Salmochelin-S4 [extracellular space] | several | - | - | -
Cadmium (Cd+2) transport out via proton antiport (periplasm) | Cadmium [cytosol] + H+ [periplasm] -> H+ [cytosol] + Cadmium [periplasm] | several | - | WP_026399600.1 | -
Cadmium (+2) transport in via permease (no H+) | Cadmium [periplasm] -> Cadmium [cytosol] | several | - | WP_026399554.1 | -
Cobalt (Co+2) transport out via proton antiport (periplasm) | Co2+ [cytosol] + H+ [periplasm] -> H+ [cytosol] + Co2+ [periplasm] | several | - | WP_026399600.1 | -
Cobalt transport in via permease (no H+) | Co2+ [periplasm] -> Co2+ [cytosol] | several | - | WP_026399554.1 | -
Manganese (Mn+2) transport out via proton antiport (periplasm) | Mn2+ [cytosol] + H+ [periplasm] -> H+ [cytosol] + Mn2+ [periplasm] | several | - | WP_026399600.1 | -
Manganese transport in via permease (no H+) | Mn2+ [periplasm] -> Mn2+ [cytosol] | several | - | WP_026399554.1 | -
Nickle (Ni+2) transport out via proton antiport (periplasm) | Nickel [cytosol] + H+ [periplasm] -> H+ [cytosol] + Nickel [periplasm] | several | - | WP_026399600.1 | -
Nickel transport via ABC system (uptake, periplasm) | ATP [cytosol] + H2O [cytosol] + Nickel [periplasm] -> ADP [cytosol] + H+ [cytosol] + Nickel [cytosol] + Phosphate [cytosol] | several | 3.6.3.24 | WP_084301109.1 | -
Zinc (Zn+2) ABC transporter, efflux (periplasm) | ATP [cytosol] + H2O [cytosol] + Zinc [cytosol] -> ADP [cytosol] + H+ [cytosol] + Phosphate [cytosol] + Zinc [periplasm] | several | 3.6.3.5 | WP_026399489.1 | -
Zinc transport in via permease (no H+) | Zinc [periplasm] -> Zinc [cytosol] | several | - | WP_026399554.1 | -
Zinc (Zn+2) transport out via proton antiport (periplasm) | Zinc [cytosol] + H+ [periplasm] -> H+ [cytosol] + Zinc [periplasm] | several | - | WP_026399600.1 | -

Genes: WP_026399600.1, WP_026399554.1, WP_026399583.1, WP_026400078.1, WP_084301109.1, WP_026399489.1

Subsystem: Inorganic Ion Transport and Metabolism